EMBL GEMs Defluviimonas alba cai42: Vitamins and Cofactor Biosynthesis
Organism: Defluviimonas alba cai42
4 reactions and 4 genes.
The model file names no subsystems; reactions are grouped by the subsystem or pathway that their identifiers have in BiGG, VMH, KEGG or MetaCyc, so a group may be only a fragment of its pathway.

1. Acyl Carrier Protein Synthase, EC 3.6.1.-
   CoA + H2O → 2 H+ + Pantetheine 4'-phosphate + Adenosine 3',5'-bisphosphate  (cytosol)
   Genes: WP_066817442.1

2. Phosphopantothenate-cysteine ligase, EC 6.3.2.5
   D-4'-Phosphopantothenate + CTP + L-Cysteine → N-((R)-4-Phosphopantothenoyl)-L-cysteine + CDP + H+ + Phosphate  (cytosol)
   Genes: WP_066818110.1

3. Oxygen Independent coproporphyrinogen-III oxidase
   2 S-Adenosyl-L-methionine + Coproporphyrinogen III + 2 NADPH + 2 Ferredoxin (oxidized form 4:2) → 2 CO2 + 2 5'-Deoxyadenosine + 2 H+ + 2 L-Methionine + 2 NADP+ + Protoporphyrinogen IX + 2 Ferredoxin (reduced form 4:2)  (cytosol)
   Genes: WP_066817394.1

4. 2C-methyl-D-erythritol 2,4 cyclodiphosphate dehydratase
   2-C-methyl-D-erythritol 2,4-cyclodiphosphate + H+ + Ferredoxin (reduced form 4:2) → 1-hydroxy-2-methyl-2-(E)-butenyl 4-diphosphate + H2O + Ferredoxin (oxidized form 4:2)  (cytosol)
   Genes: WP_066812893.1